Organism: Ramlibacter agri. Proteins placed by automatic annotation (unreviewed entries).

Member: anhydro-N-acetylmuramic acid kinase (EC 2.7.1.170). Genes: anmK (HHL11_26525, A0A848HBA4)
  1,6-anhydro-N-acetyl-beta-muramate + ATP + H2O = N-acetyl-D-muramate 6-phosphate + ADP + H(+) [RHEA:24952]
Member: N-acetylmuramic acid 6-phosphate etherase (EC 4.2.1.126). Genes: murQ (HHL11_15990, A0A848H2R0)
  N-acetyl-D-muramate 6-phosphate + H2O = N-acetyl-D-glucosamine 6-phosphate + (R)-lactate [RHEA:26410]
Member: UDP-N-acetylmuramate L-alanyl-gamma-D-glutamyl-meso-2,6-diaminoheptanedioate ligase (EC 6.3.2.45). Genes: mpl (HHL11_29685, A0A848HJP1)
  UDP-N-acetyl-alpha-D-muramate + L-alanyl-gamma-D-glutamyl-meso-2,6-diaminopimelate + ATP = UDP-N-acetyl-alpha-D-muramoyl-L-alanyl-gamma-D-glutamyl-meso-2,6-diaminopimelate + ADP + phosphate + H(+) [RHEA:29563]
Other members. Genes: nagZ (HHL11_24305, A0A848HBM7)

Pathway: peptidoglycan recycling (cell wall biogenesis) in Ramlibacter agri.
